Qtman
Organism: Rattus norvegicus (translated from human by orthology)
Evidence: text mining, prediction, high-throughput screens or automatic expansion of pathway diagrams; not curated as such by hand
Identifier: A0A8I6A338

Text-mined or predicted regulation:
Transcription factors without a cited paper, each regulates transcription of Qtman: A0A0G2K331, A0A0G2K7Q3, A0A8I6AKC1, A6HB98, A6HIJ2, A6HJ62, A6ILF7, A6K7B1, Adnp, Arid3a, B0BMU5, Bach2, Batf, Bcl11a, Cebpb, Cebpd, Crem, Fosl1, Fosl2, Foxm1, Foxo1, Gata1, Gtf2b, Hmbox1, Jun, Jund, Mafb, Maff, Mafg, Meis1, Meis2, Myod1, Nfe2, Nfic, Nfkb1, Nfkb2, Nme2, Nr2f2, Nr4a1, Pknox1, Pou4f2, Rela, Relb, Runx2, Runx3, Rxra, Satb1, Setdb1, Smad3, Sox11, Stat5b, Tcf12, Tcf7, Terf1, Znf750 [ReMap, DoRothEA confidence D]; A0A8I5ZMQ8, E2f4, Egr1, Esr1, Gata3, Hnf4a, Tfap2c, Zfp263 [PAZAR, DoRothEA confidence D]; A0A8I5ZMT2, Mef2a [ARACNe-GTEx, JASPAR, ReMap, DoRothEA confidence B]; A6IHU9, Fos, Foxa1, Foxp1, Gata2, Runx1, Spi1, Tal1 [PAZAR, ReMap, DoRothEA confidence B]; Arnt, Atf2, Mef2c, Sox6, Zeb2 [ARACNe-GTEx, ReMap, DoRothEA confidence C]; Ets1 [ARACNe-GTEx, PAZAR, DoRothEA confidence D]; Mitf [ARACNe-GTEx, PAZAR, ReMap, DoRothEA confidence B]; Nr3c1 [ARACNe-GTEx, HOCOMOCO, ReMap, DoRothEA confidence B]; Pdx1, Q6MG87 [HOCOMOCO, ReMap, DoRothEA confidence C]; Tead4 [JASPAR, ReMap, DoRothEA confidence C]; Tp53 [HOCOMOCO, PAZAR, DoRothEA confidence C]